# Taf15
Organism: Rattus norvegicus (translated from human by orthology)
Identifier: B2RYG5

Regulation collected from pathway and interaction resources:
- A0A0G2K9I8 activates Taf15 [HINT, SIGNOR, dbPTM; PMID 12183049, 33961781, 19124016, 15782174]
- Prmt1 activates Taf15 [HINT, SIGNOR, dbPTM; PMID 12183049, 33961781, 19124016, 15782174]
- Taf1 acts on Taf15 [HPRD, PhosphoPoint, SPIKE; PMID 8663456, 9488465, 16713569]
- A6J4J4 acts on Taf15 [SPIKE; PMID 17525332]
- Atr acts on Taf15 [SPIKE; PMID 18077418]
- E2f4 regulates transcription of Taf15 [HTRIdb, JASPAR, PAZAR, DoRothEA confidence C; PMID 17531812]
- Binding partners, no direction known: Fus [HINT, IntAct, Lit-BM-17; PMID 23975937, 27460707, 35271311, 21988832]; Safb [HPRD, Lit-BM-17; PMID 15066997]